Pathway: Pyrimidine metabolism - Halosimplex rubrum
KEGG pathway hrr00240
Organism: Halosimplex rubrum (Prokaryotes > Archaea > Methanobacteriota > Halosimplex)
Derived from the reference map by orthology, which does not show that the pathway is active here.
Class: Metabolism > Nucleotide metabolism

[De novo pyrimidine biosynthesis, glutamine (+ PRPP) => UMP (module M00051, complete in this genome)]
1. L-Glutamine => Carbamoyl phosphate. 2 ATP + L-Glutamine + HCO3- + H2O <=> 2 ADP + Orthophosphate + L-Glutamate + Carbamoyl phosphate (R00575, EC 6.3.5.5). Catalysed by carbamoyl-phosphate synthase large subunit: carB (HZS55_13300); carbamoyl-phosphate synthase small subunit: carA (HZS55_13335).
2. Carbamoyl phosphate => N-Carbamoyl-L-aspartate. Carbamoyl phosphate + L-Aspartate <=> Orthophosphate + N-Carbamoyl-L-aspartate (R01397, EC 2.1.3.2). Catalysed by aspartate carbamoyltransferase catalytic subunit: pyrB (HZS55_16970); aspartate carbamoyltransferase regulatory subunit: HZS55_16965.
3. N-Carbamoyl-L-aspartate <=> (S)-Dihydroorotate. (S)-Dihydroorotate + H2O <=> N-Carbamoyl-L-aspartate (R01993, EC 3.5.2.3). Catalysed by dihydroorotase: HZS55_07070.
4. (S)-Dihydroorotate <=> Orotate. (S)-Dihydroorotate + Quinone <=> Orotate + Hydroquinone (R01868, EC 1.3.5.2). Catalysed by dihydroorotate dehydrogenase: HZS55_04610.
5. Orotate + 5-Phospho-alpha-D-ribose 1-diphosphate <=> Orotidine 5'-phosphate. Orotidine 5'-phosphate + Diphosphate <=> Orotate + 5-Phospho-alpha-D-ribose 1-diphosphate (R01870, EC 2.4.2.10). Catalysed by orotate phosphoribosyltransferase: HZS55_02800.
6. Orotidine 5'-phosphate => UMP. Orotidine 5'-phosphate <=> UMP + CO2 (R00965, EC 4.1.1.23). Catalysed by orotidine-5'-phosphate decarboxylase: pyrF (HZS55_12675).

[Pyrimidine deoxyribonucleotide biosynthesis, UDP => dTTP (module M00938, complete in this genome)]
1. UDP => dUDP. dUDP + Thioredoxin disulfide + H2O <=> Thioredoxin + UDP (R02018, EC 1.17.4.1). Catalysed by ribonucleoside-diphosphate reductase alpha chain: HZS55_07265, HZS55_10280; ribonucleoside-diphosphate reductase beta chain: HZS55_07270.
2. dUDP <=> dUTP. ATP + dUDP <=> ADP + dUTP (R02331, EC 2.7.4.6). Catalysed by nucleoside-diphosphate kinase: ndk (HZS55_18970).
3. dUTP => dUMP. dUTP + H2O <=> dUMP + Diphosphate (R02100, EC 3.6.1.23). Catalysed by dUTP diphosphatase: HZS55_00430.
4. dUMP => dTMP. dUMP + 5,10-Methylenetetrahydrofolate <=> Dihydrofolate + dTMP (R02101, EC 2.1.1.45). Catalysed by thymidylate synthase: thyA (HZS55_03220).
5. dTMP => dTDP. ATP + dTMP <=> ADP + dTDP (R02094, EC 2.7.4.9). Catalysed by dTMP kinase: HZS55_07220.
6. dTDP <=> dTTP. ATP + dTDP <=> ADP + dTTP (R02093, EC 2.7.4.6). Catalysed by nucleoside-diphosphate kinase: ndk.

[Pyrimidine ribonucleotide biosynthesis, UMP => UDP/UTP,CDP/CTP (module M00052, complete in this genome)]
1. UMP <=> UDP. ATP + UMP <=> ADP + UDP (R00158, EC 2.7.4.22). Catalysed by uridylate kinase: HZS55_05215.
2. UDP <=> UTP. ATP + UDP <=> ADP + UTP (R00156, EC 2.7.4.6). Catalysed by nucleoside-diphosphate kinase: ndk.
3. UTP => CTP. ATP + UTP + Ammonia <=> ADP + Orthophosphate + CTP (R00571, EC 6.3.4.2). Catalysed by CTP synthase: HZS55_13415. Alternatively: ATP + UTP + L-Glutamine + H2O <=> ADP + Orthophosphate + CTP + L-Glutamate (R00573, EC 6.3.4.2). Catalysed by CTP synthase: HZS55_13415.
4. CTP <=> CDP. ATP + CDP <=> ADP + CTP (R00570, EC 2.7.4.6). Catalysed by nucleoside-diphosphate kinase: ndk.

[Deoxyribonucleotide biosynthesis, ADP/GDP/CDP/UDP => dATP/dGTP/dCTP/dUTP (module M00053, complete in this genome)]
1. ADP => dADP. dADP + Thioredoxin disulfide + H2O <=> Thioredoxin + ADP (R02017, EC 1.17.4.1). Catalysed by ribonucleoside-diphosphate reductase alpha chain: HZS55_07265, HZS55_10280; ribonucleoside-diphosphate reductase beta chain: HZS55_07270.
2. dADP => dATP. ATP + dADP <=> ADP + dATP (R01137, EC 2.7.4.6). Catalysed by nucleoside-diphosphate kinase: ndk.
3. New starting compound: GDP => dGDP. dGDP + Thioredoxin disulfide + H2O <=> GDP + Thioredoxin (R02019, EC 1.17.4.1). Catalysed by ribonucleoside-diphosphate reductase alpha chain: HZS55_07265, HZS55_10280; ribonucleoside-diphosphate reductase beta chain: HZS55_07270.
4. dGDP => dGTP. ATP + dGDP <=> ADP + dGTP (R01857, EC 2.7.4.6). Catalysed by nucleoside-diphosphate kinase: ndk.
5. New starting compound: CDP => dCDP. dCDP + Thioredoxin disulfide + H2O <=> Thioredoxin + CDP (R02024, EC 1.17.4.1). Catalysed by ribonucleoside-diphosphate reductase alpha chain: HZS55_07265, HZS55_10280; ribonucleoside-diphosphate reductase beta chain: HZS55_07270.
6. dCDP <=> dCTP. ATP + dCDP <=> ADP + dCTP (R02326, EC 2.7.4.6). Catalysed by nucleoside-diphosphate kinase: ndk.
7. New starting compound: UDP => dUDP. Reaction R02018 (HZS55_07265, HZS55_10280, HZS55_07270), as in step 1 of module M00938.
8. dUDP <=> dUTP. Reaction R02331 (ndk), as in step 2 of module M00938.

[Further reactions]
* Uracil => UMP. UMP + Diphosphate <=> Uracil + 5-Phospho-alpha-D-ribose 1-diphosphate (R00966, EC 2.4.2.9). Catalysed by uracil phosphoribosyltransferase: upp (HZS55_07250).
* UMP => Uridine. UMP + H2O <=> Uridine + Orthophosphate (R00963, EC 3.1.3.5). Catalysed by 5'/3'-nucleotidase: surE (HZS55_16265).
* Uridine <=> Uracil. Uridine + Orthophosphate <=> Uracil + alpha-D-Ribose 1-phosphate (R01876, EC 2.4.2.3). Catalysed by uridine phosphorylase: HZS55_17310.
* dUMP => dUDP. ATP + dUMP <=> ADP + dUDP (R02098, EC 2.7.4.9). Catalysed by dTMP kinase: HZS55_07220.
* dUMP => Deoxyuridine. dUMP + H2O <=> Deoxyuridine + Orthophosphate (R02102, EC 3.1.3.5). Catalysed by 5'/3'-nucleotidase: surE.
* Deoxyuridine <=> Uracil. Deoxyuridine + Orthophosphate <=> Uracil + 2-Deoxy-D-ribose 1-phosphate (R02484, EC 2.4.2.3). Catalysed by uridine phosphorylase: HZS55_17310.
* dTMP => Thymidine. dTMP + H2O <=> Thymidine + Orthophosphate (R01569, EC 3.1.3.5). Catalysed by 5'/3'-nucleotidase: surE.
* CMP => Cytidine. CMP + H2O <=> Cytidine + Orthophosphate (R00511, EC 3.1.3.5). Catalysed by 5'/3'-nucleotidase: surE.
* CMP <=> CDP. ATP + CMP <=> ADP + CDP (R00512, EC 2.7.4.25). Catalysed by CMP/dCMP kinase: HZS55_13115.
* dCMP => Deoxycytidine. dCMP + H2O <=> Deoxycytidine + Orthophosphate (R01664, EC 3.1.3.5). Catalysed by 5'/3'-nucleotidase: surE.
* dCMP <=> dCDP. ATP + dCMP <=> ADP + dCDP (R01665, EC 2.7.4.25). Catalysed by CMP/dCMP kinase: HZS55_13115.
* 2'-Deoxy-5-hydroxymethylcytidine-5'-diphosphate => 2'-Deoxy-5-hydroxymethylcytidine-5'-triphosphate. 2'-Deoxy-5-hydroxymethylcytidine-5'-diphosphate + ATP <=> 2'-Deoxy-5-hydroxymethylcytidine-5'-triphosphate + ADP (R00139, EC 2.7.4.6). Catalysed by nucleoside-diphosphate kinase: ndk.
* Deoxycytidine => Deoxyuridine. Deoxycytidine + H2O <=> Deoxyuridine + Ammonia (R02485, EC 3.5.4.5). Catalysed by cytidine deaminase: cdd (HZS55_17305).
* dCTP => dUTP. dCTP + H2O <=> dUTP + Ammonia (R02325, EC 3.5.4.13). Catalysed by dCTP deaminase: HZS55_08555.
* Cytidine => Uridine. Cytidine + H2O <=> Uridine + Ammonia (R01878, EC 3.5.4.5). Catalysed by cytidine deaminase: cdd.
* 3'-UMP => Uridine. 3'-UMP + H2O <=> Uridine + Orthophosphate (R01877, EC 3.1.3.6). Catalysed by 5'/3'-nucleotidase: surE.
* 3'-CMP => Cytidine. 3'-CMP + H2O <=> Cytidine + Orthophosphate (R02370, EC 3.1.3.6). Catalysed by 5'/3'-nucleotidase: surE.

[Modules complete in this genome]
* De novo pyrimidine biosynthesis, glutamine (+ PRPP) => UMP (M00051)
* Pyrimidine ribonucleotide biosynthesis, UMP => UDP/UTP,CDP/CTP (M00052)
* Deoxyribonucleotide biosynthesis, ADP/GDP/CDP/UDP => dATP/dGTP/dCTP/dUTP (M00053)
* Pyrimidine deoxyribonucleotide biosynthesis, UDP => dTTP (M00938)
